Organism: Methylobacterium durans. Proteins placed by automatic annotation (unreviewed entries).

Sub-pathway: CO(2) and formate from oxalate
Step 1 of 2: formyl-CoA transferase (EC 2.8.3.16). Genes: frc (DK389_02060, A0A2U8W2N0), frc (DK389_10320, A0A2U8W5D9)
  formyl-CoA + oxalate = oxalyl-CoA + formate [RHEA:16545]

Pathway: oxalate degradation (metabolic intermediate degradation) in Methylobacterium durans.
